Pathway: Homologous recombination - Mumia sp. ZJ1417
KEGG pathway muz03440
Organism: Mumia sp. ZJ1417 (Prokaryotes > Bacteria > Actinomycetota > Mumia)
Genes are placed on KEGG's reference pathway by orthology. The organism may not use every step.
Class: Genetic Information Processing > Replication and repair

## Genes
  H4N58_13630: single-stranded DNA-binding protein [K03111]
  H4N58_20110: single-stranded DNA-binding protein [K03111]
  recF (H4N58_00020): DNA replication/repair protein RecF [K03629]
  recO (H4N58_06885): DNA repair protein RecO [K03584]
  recR (H4N58_01390): recombination protein RecR [K06187]
  recA (H4N58_12105): recombinase RecA [K03553]
  polA (H4N58_08140): DNA polymerase I [K02335; EC 2.7.7.7]
  ruvA (H4N58_08930): Holliday junction branch migration protein RuvA [K03550]
  ruvB (H4N58_08935): Holliday junction branch migration DNA helicase RuvB [K03551; EC 5.6.2.4]
  ruvC (H4N58_08925): crossover junction endodeoxyribonuclease RuvC [K01159; EC 3.1.21.10]
  recG (H4N58_07025): ATP-dependent DNA helicase RecG [K03655; EC 5.6.2.4]
  H4N58_00870: UvrD-helicase domain-containing protein [K03582; EC 3.1.11.5]
  recC (H4N58_00865): exodeoxyribonuclease V subunit gamma [K03583; EC 3.1.11.5]
  recD (H4N58_00875): exodeoxyribonuclease V subunit alpha [K03581; EC 3.1.11.5]
  dnaE (H4N58_07940): DNA polymerase III subunit alpha [K02337; EC 2.7.7.7]
  dnaN (H4N58_00010): DNA polymerase III subunit beta [K02338; EC 2.7.7.7]
  H4N58_01320: DNA polymerase III subunit gamma and tau [K02343; EC 2.7.7.7]
  holA (H4N58_06750): DNA polymerase III subunit delta [K02340; EC 2.7.7.7]
  H4N58_01785: DNA polymerase III subunit delta' [K02341; EC 2.7.7.7]
  H4N58_07585: DEDD exonuclease domain-containing protein [K02342; EC 2.7.7.7]
  H4N58_11750: 3'-5' exonuclease [K02342; EC 2.7.7.7]
  H4N58_09150: primosomal protein N' [K04066; EC 5.6.2.4]
